L-alanine degradation via dehydrogenase pathway in Thiemannella venezuelensis

Class: Amino-acid degradation. Proteins placed by automatic annotation (unreviewed entries).

Sub-pathway: NH(3) and pyruvate from L-alanine
Step 1 of 1: alanine dehydrogenase (EC 1.4.1.1). Genes: FHS22_000924 (A0A841D076), FHS22_001244 (A0A841D1A6)
  L-alanine + NAD(+) + H2O = pyruvate + NH4(+) + NADH + H(+) [RHEA:18405]
